Nicotinate and nicotinamide metabolism - Brevundimonas fontaquae
KEGG pathway bfq00760
Organism: Brevundimonas fontaquae (Prokaryotes > Bacteria > Alphaproteobacteria > Brevundimonas)
Projected from a reference pathway through KEGG orthologs, so not all of it need apply to this organism.
Only part of this genome's gene assignments is listed here.
Class: Metabolism > Metabolism of cofactors and vitamins

[Reactions]
Iminoaspartate => Quinolinate. Quinolinate + 2 H2O + Orthophosphate <=> Iminoaspartate + Glycerone phosphate (R04292, EC 2.5.1.72). Catalysed by quinolinate synthase: nadA (JX001_06070).
Quinolinate => Nicotinate D-ribonucleotide. Nicotinate D-ribonucleotide + Diphosphate + CO2 <=> Quinolinate + 5-Phospho-alpha-D-ribose 1-diphosphate (R03348, EC 2.4.2.19). Catalysed by nicotinate-nucleotide pyrophosphorylase (carboxylating): nadC (JX001_06085).
Nicotinate D-ribonucleotide <=> Nicotinate. Nicotinate D-ribonucleotide + Diphosphate + ADP + Orthophosphate <=> Nicotinate + 5-Phospho-alpha-D-ribose 1-diphosphate + ATP + H2O + H+ (R01724, EC 6.3.4.21). Catalysed by nicotinate phosphoribosyltransferase: pncB (JX001_12815).
Nicotinate D-ribonucleotide => Nicotinate D-ribonucleoside. Nicotinate D-ribonucleotide + H2O <=> Nicotinate D-ribonucleoside + Orthophosphate (R03346, EC 3.1.3.5). Catalysed by 5'/3'-nucleotidase: surE (JX001_10995).
Deamino-NAD+ => Nicotinate D-ribonucleotide. Deamino-NAD+ + H2O <=> AMP + Nicotinate D-ribonucleotide (R03004, EC 3.6.1.22, 3.6.1.9). Catalysed by NAD+ diphosphatase: nudC (JX001_00265); nucleoside triphosphate diphosphatase: mazG (JX001_10755).
Nicotinamide => Nicotinate. Nicotinamide + H2O <=> Nicotinate + Ammonia (R01268, EC 3.5.1.19). Catalysed by nicotinamidase/pyrazinamidase: pncA (JX001_13765).
NAD+ => Nicotinamide D-ribonucleotide. NAD+ + H2O <=> AMP + Nicotinamide D-ribonucleotide (R00103, EC 3.6.1.22, 3.6.1.9). Catalysed by NAD+ diphosphatase: nudC; nucleoside triphosphate diphosphatase: mazG.
NAD+ => Nicotinamide. NAD+ + Histone N6-acetyl-L-lysine + H2O <=> Nicotinamide + Histone-L-lysine + O-Acetyl-ADP-ribose + H+ (R10633, EC 2.3.1.286). Catalysed by NAD-dependent protein deacetylase/lipoamidase: cobB (JX001_05850).
NAD+ => Nicotinamide. NAD+ + Protein N6-acetyl-L-lysine + H2O <=> Nicotinamide + Protein lysine + O-Acetyl-ADP-ribose + H+ (R10634, EC 2.3.1.286). Catalysed by NAD-dependent protein deacetylase/lipoamidase: cobB.
Nicotinamide D-ribonucleotide => Nicotinamide-beta-riboside. Nicotinamide D-ribonucleotide + H2O <=> Nicotinamide-beta-riboside + Orthophosphate (R02323, EC 3.1.3.5). Catalysed by 5'/3'-nucleotidase: surE.
